L-lysine degradation via saccharopine pathway in Allomesorhizobium camelthorni

Class: Amino-acid degradation. Proteins placed by automatic annotation (unreviewed entries).

Sub-pathway: glutaryl-CoA from L-lysine
Step 6 of 6: dihydrolipoyllysine-residue succinyltransferase (EC 2.3.1.61). Genes: odhB (G6N73_01565, A0A6G4W5Q1)
  N(6)-[(R)-dihydrolipoyl]-L-lysyl-[protein] + succinyl-CoA = N(6)-[(R)-S(8)-succinyldihydrolipoyl]-L-lysyl-[protein] + CoA [RHEA:15213]
